# Alanine, aspartate and glutamate metabolism - Fulvivirga ulvae
KEGG pathway fua00250
Organism: Fulvivirga ulvae (Prokaryotes > Bacteria > Bacteroidota > Fulvivirga)
Derived from the reference map by orthology, which does not show that the pathway is active here.
Class: Metabolism > Amino acid metabolism

[Reactions]
* Succinate semialdehyde => Succinate. Succinate semialdehyde + NAD+ + H2O <=> Succinate + NADH + H+ (R00713, EC 1.2.1.16). Catalysed by succinate-semialdehyde dehydrogenase / glutarate-semialdehyde dehydrogenase: LVD17_18525.
* Succinate semialdehyde => Succinate. Succinate semialdehyde + NADP+ + H2O <=> Succinate + NADPH + H+ (R00714, EC 1.2.1.16, 1.2.1.79). Catalysed by succinate-semialdehyde dehydrogenase / glutarate-semialdehyde dehydrogenase: LVD17_18525.
* L-Glutamate <=> Ammonia + 2-Oxoglutarate. L-Glutamate + NAD+ + H2O <=> 2-Oxoglutarate + Ammonia + NADH + H+ (R00243, EC 1.4.1.3). Catalysed by glutamate dehydrogenase (NAD(P)+): LVD17_10910, LVD17_14500.
* L-Glutamate <=> Ammonia + 2-Oxoglutarate. L-Glutamate + NADP+ + H2O <=> 2-Oxoglutarate + Ammonia + NADPH + H+ (R00248, EC 1.4.1.13, 1.4.1.3, 1.4.1.4). Catalysed by glutamate dehydrogenase (NAD(P)+): LVD17_10910, LVD17_14500; glutamate dehydrogenase (NADP+): gdhA (LVD17_09760); glutamate synthase (NADPH) large chain: gltB (LVD17_06685); glutamate synthase (NADPH) small chain: LVD17_06690.
* L-Glutamine + 2-Oxoglutarate => L-Glutamate. 2 L-Glutamate + NADP+ <=> L-Glutamine + 2-Oxoglutarate + NADPH + H+ (R00114, EC 1.4.1.13). Catalysed by glutamate synthase (NADPH) large chain: gltB; glutamate synthase (NADPH) small chain: LVD17_06690.
* L-Glutamate => L-Glutamine. ATP + L-Glutamate + Ammonia <=> ADP + Orthophosphate + L-Glutamine (R00253, EC 6.3.1.2). Catalysed by glutamine synthetase: LVD17_02390, LVD17_17145.
* L-Glutamine => Ammonia + L-Glutamate. L-Glutamine + H2O <=> L-Glutamate + Ammonia (R00256, EC 3.5.1.2, 6.3.5.5). Catalysed by glutaminase: LVD17_04285; carbamoyl-phosphate synthase large subunit: carB (LVD17_11810).
* L-Glutamine => Carbamoyl phosphate. 2 ATP + L-Glutamine + HCO3- + H2O <=> 2 ADP + Orthophosphate + L-Glutamate + Carbamoyl phosphate (R00575, EC 6.3.5.5). Catalysed by carbamoyl-phosphate synthase large subunit: carB.
* 2-Oxoglutaramate => 2-Oxoglutarate. 2-Oxoglutaramate + H2O <=> 2-Oxoglutarate + Ammonia (R00269, EC 3.5.1.3). Catalysed by omega-amidase: LVD17_06820.
* L-Glutamine => D-Glucosamine 6-phosphate. L-Glutamine + D-Fructose 6-phosphate <=> L-Glutamate + D-Glucosamine 6-phosphate (R00768, EC 2.6.1.16). Catalysed by glutamine---fructose-6-phosphate transaminase (isomerizing): glmS (LVD17_11680).
* L-Glutamine => 5-Phosphoribosylamine. 5-Phosphoribosylamine + Diphosphate + L-Glutamate <=> L-Glutamine + 5-Phospho-alpha-D-ribose 1-diphosphate + H2O (R01072, EC 2.4.2.14). Catalysed by amidophosphoribosyltransferase: LVD17_17370.
* (S)-1-Pyrroline-5-carboxylate <=> L-Glutamate. (S)-1-Pyrroline-5-carboxylate + NAD+ + 2 H2O <=> L-Glutamate + NADH + H+ (R00707, EC 1.2.1.88). Catalysed by 1-pyrroline-5-carboxylate dehydrogenase: pruA (LVD17_05050).
* (S)-1-Pyrroline-5-carboxylate <=> L-Glutamate. (S)-1-Pyrroline-5-carboxylate + NADP+ + 2 H2O <=> L-Glutamate + NADPH + H+ (R00708, EC 1.2.1.88). Catalysed by 1-pyrroline-5-carboxylate dehydrogenase: pruA.
* Pyruvate => L-Alanine. L-Alanine + NAD+ + H2O <=> Pyruvate + Ammonia + NADH + H+ (R00396, EC 1.4.1.1). Catalysed by alanine dehydrogenase: LVD17_02005, ald (LVD17_18125).
* 2-Oxosuccinamate => Oxaloacetate. 2-Oxosuccinamate + H2O <=> Oxaloacetate + Ammonia (R00348, EC 3.5.1.3). Catalysed by omega-amidase: LVD17_06820.
* L-Aspartate <=> Oxaloacetate. L-Aspartate + 2-Oxoglutarate <=> Oxaloacetate + L-Glutamate (R00355, EC 2.6.1.1). Catalysed by aspartate aminotransferase: LVD17_13110.
* L-Asparagine => L-Aspartate. L-Asparagine + H2O <=> L-Aspartate + Ammonia (R00485, EC 3.5.1.1). Catalysed by L-asparaginase: LVD17_18075; L-asparaginase / beta-aspartyl-peptidase: LVD17_10020.
* L-Aspartate <=> D-Aspartate (R00491, EC 5.1.1.13). Catalysed by aspartate racemase: LVD17_27055.
* L-Aspartate <=> L-Asparagine. ATP + L-Aspartate + L-Glutamine + H2O <=> AMP + Diphosphate + L-Asparagine + L-Glutamate (R00578, EC 6.3.5.4). Catalysed by asparagine synthase (glutamine-hydrolysing): asnB (LVD17_03415), asnB (LVD17_07285), asnB (LVD17_22045), asnB (LVD17_27090).
* L-Aspartate => N6-(1,2-Dicarboxyethyl)-AMP. GTP + IMP + L-Aspartate <=> GDP + Orthophosphate + N6-(1,2-Dicarboxyethyl)-AMP (R01135, EC 6.3.4.4). Catalysed by adenylosuccinate synthase: LVD17_01955.
* N6-(1,2-Dicarboxyethyl)-AMP => Fumarate. N6-(1,2-Dicarboxyethyl)-AMP <=> Fumarate + AMP (R01083, EC 4.3.2.2). Catalysed by adenylosuccinate lyase: purB (LVD17_00890).
* L-Aspartate => N-Carbamoyl-L-aspartate. Carbamoyl phosphate + L-Aspartate <=> Orthophosphate + N-Carbamoyl-L-aspartate (R01397, EC 2.1.3.2). Catalysed by aspartate carbamoyltransferase catalytic subunit: LVD17_01225.
* L-Aspartate => N-(L-Arginino)succinate. ATP + L-Citrulline + L-Aspartate <=> AMP + Diphosphate + N-(L-Arginino)succinate (R01954, EC 6.3.4.5). Catalysed by argininosuccinate synthase: argG (LVD17_16370).
* N-(L-Arginino)succinate => Fumarate. N-(L-Arginino)succinate <=> Fumarate + L-Arginine (R01086, EC 4.3.2.1). Catalysed by argininosuccinate lyase: argH (LVD17_16330).

[Compounds on the reference map, across all species]
Ammonia; Pyruvate; L-Glutamate; 2-Oxoglutarate; Oxaloacetate; L-Alanine; Succinate; L-Aspartate; L-Glutamine; Fumarate; L-Asparagine; Citrate; Carbamoyl phosphate; Succinate semialdehyde; 4-Aminobutanoate; D-Glucosamine 6-phosphate; D-Aspartate; N-Carbamoyl-L-aspartate; 2-Oxoglutaramate; N-Acetyl-L-aspartate; 2-Oxosuccinamate; 5-Phosphoribosylamine; N-(L-Arginino)succinate; N6-(1,2-Dicarboxyethyl)-AMP; (S)-1-Pyrroline-5-carboxylate; N-Acetylaspartylglutamate; beta-Citryl-L-glutamate; N-Acetylaspartylglutamylglutamate

[Related pathways]
* Glycolysis / Gluconeogenesis; Citrate cycle (TCA cycle); Arginine biosynthesis; Purine metabolism; Pyrimidine metabolism; Glycine, serine and threonine metabolism; Monobactam biosynthesis; Lysine biosynthesis; Arginine and proline metabolism; Histidine metabolism; beta-Alanine metabolism; Cyanoamino acid metabolism; D-Amino acid metabolism; Glutathione metabolism; Amino sugar and nucleotide sugar metabolism; Pyruvate metabolism; Glyoxylate and dicarboxylate metabolism; Butanoate metabolism; C5-Branched dibasic acid metabolism; Nicotinate and nicotinamide metabolism; Pantothenate and CoA biosynthesis; Porphyrin metabolism; Nitrogen metabolism
